Glutathione metabolism in Providencia rustigianii DSM 4541

Class: Sulfur metabolism. Proteins placed by automatic annotation (unreviewed entries).

Member: glutathione gamma-glutamate hydrolase (EC 3.4.19.13); gamma-glutamyltransferase (EC 2.3.2.2). Genes: ggt (PROVRUST_07792, D1P6C6)
  glutathione + H2O = L-cysteinylglycine + L-glutamate [RHEA:28807]
  an S-substituted glutathione + H2O = an S-substituted L-cysteinylglycine + L-glutamate [RHEA:59468]
  an N-terminal (5-L-glutamyl)-[peptide] + an alpha-amino acid = 5-L-glutamyl amino acid + an N-terminal L-alpha-aminoacyl-[peptide] [RHEA:23904]
